CDP-diacylglycerol biosynthesis in Ferrimonas aestuarii

Class: Phospholipid metabolism. Proteins placed by automatic annotation (unreviewed entries).

Sub-pathway: CDP-diacylglycerol from sn-glycerol 3-phosphate
Step 1 of 3: glycerol-3-phosphate 1-O-acyltransferase (EC 2.3.1.15). Genes: plsB (FCL42_08595, A0A4U1BUJ8)
  sn-glycerol 3-phosphate + an acyl-CoA = a 1-acyl-sn-glycero-3-phosphate + CoA [RHEA:15325]
Step 2 of 3: 1-acylglycerol-3-phosphate O-acyltransferase (EC 2.3.1.51). Genes: FCL42_06635 (A0A4V6WMT6)
  a 1-acyl-sn-glycero-3-phosphate + an acyl-CoA = a 1,2-diacyl-sn-glycero-3-phosphate + CoA [RHEA:19709]
Step 3 of 3: phosphatidate cytidylyltransferase (EC 2.7.7.41). Genes: FCL42_18470 (A0A4U1BI84)
  a 1,2-diacyl-sn-glycero-3-phosphate + CTP + H(+) = a CDP-1,2-diacyl-sn-glycerol + diphosphate [RHEA:16229]
